Protein modification > phosphorylation > atypical protein kinase (RIO)
Zea mays, MapMan bin assignment (PLAZA 5.0)

Identifier: 18.4.21
Parent bin: Protein modification > phosphorylation

Genes assigned to this bin (5):
- LOC100217272 (uncharacterized LOC100217272)
- LOC100280516 (serine/threonine-protein kinase RIO2)
- LOC100284024 (serine/threonine-protein kinase RIO1)
- LOC103647603 (serine/threonine-protein kinase RIO1)
- Zm00001eb256780
